# Limonene and pinene degradation - Profundibacter amoris
KEGG pathway pamo00903
Organism: Profundibacter amoris (Prokaryotes > Bacteria > Alphaproteobacteria > Profundibacter)
Genes are placed on KEGG's reference pathway by orthology. The organism may not use every step.
Only part of this genome's gene assignments is listed here.
Class: Metabolism > Metabolism of terpenoids and polyketides

[Reactions]
- Perillyl aldehyde => Perillic acid. Perillyl aldehyde + H2O + NAD+ <=> Perillic acid + NADH + H+ (R06366, EC 1.2.1.3). Catalysed by aldehyde dehydrogenase (NAD+): BAR1_06920, BAR1_14620, BAR1_14655, BAR1_15880.
